NAD(+) biosynthesis in Billgrantia montanilacus

Class: Cofactor biosynthesis. Proteins placed by automatic annotation (unreviewed entries).

Sub-pathway: iminoaspartate from L-aspartate (dehydrogenase route)
Step 1 of 1: aspartate dehydrogenase (EC 1.4.1.21). Genes: nadX (DU505_06975, A0A368TZ33)
  L-aspartate + NADP(+) + H2O = oxaloacetate + NH4(+) + NADPH + H(+) [RHEA:11784]
  L-aspartate + NAD(+) + H2O = oxaloacetate + NH4(+) + NADH + H(+) [RHEA:11788]

Sub-pathway: iminoaspartate from L-aspartate (oxidase route)
Step 1 of 1: L-aspartate oxidase (EC 1.4.3.16). Genes: nadB (DU505_03420, A0A368U1N9)
  L-aspartate + O2 = iminosuccinate + H2O2 [RHEA:25876]

Sub-pathway: nicotinate D-ribonucleotide from nicotinate
Step 1 of 1: nicotinate phosphoribosyltransferase (EC 6.3.4.21). Genes: DU505_00975 (A0A368U6D6)
  5-phospho-alpha-D-ribose 1-diphosphate + nicotinate + ATP + H2O = nicotinate beta-D-ribonucleotide + ADP + phosphate + diphosphate [RHEA:36163]

Sub-pathway: quinolinate from L-kynurenine
Step 2 of 3: kynureninase (EC 3.7.1.3). Genes: kynU (DU505_21205, A0A368TNJ2)
  3-hydroxy-L-kynurenine + H2O = 3-hydroxyanthranilate + L-alanine + H(+) [RHEA:25143]
  L-kynurenine + H2O = anthranilate + L-alanine + H(+) [RHEA:16813]

Sub-pathway: nicotinate D-ribonucleotide from quinolinate
Step 1 of 1: nicotinate-nucleotide diphosphorylase (carboxylating) (EC 2.4.2.19). Genes: DU505_08385 (A0A368TZE2)
  nicotinate beta-D-ribonucleotide + CO2 + diphosphate = quinolinate + 5-phospho-alpha-D-ribose 1-diphosphate + 2 H(+) [RHEA:12733]

Sub-pathway: deamido-NAD(+) from nicotinate D-ribonucleotide
Step 1 of 1: nicotinate-nucleotide adenylyltransferase (EC 2.7.7.18). Genes: nadD (DU505_03950, A0A368U4M7)
  nicotinate beta-D-ribonucleotide + ATP + H(+) = deamido-NAD(+) + diphosphate [RHEA:22860]

Sub-pathway: NAD(+) from deamido-NAD(+) (L-Gln route)
Step 1 of 1: NAD(+) synthase (glutamine-hydrolyzing) (EC 6.3.5.1). Genes: nadE (DU505_14930, A0A368TUI1)
  deamido-NAD(+) + L-glutamine + ATP + H2O = L-glutamate + AMP + diphosphate + NAD(+) + H(+) [RHEA:24384]

Sub-pathway: NAD(+) from deamido-NAD(+) (ammonia route)
Step 1 of 1: NAD(+) synthase (EC 6.3.1.5). Genes: nadE (DU505_04815, A0A368U523)
  deamido-NAD(+) + NH4(+) + ATP = AMP + diphosphate + NAD(+) + H(+) [RHEA:21188]

Not placed at a step:
Other members. Genes: DU505_08330 (A0A368TZD4)
